Aromatic amino acid biosynthesis in Candidatus Gracilibacteria bacterium HOT-871

Genome GCA_002761215.1 (Other_Bacteria); 1 of 23 orthologous groups present.

- PheA, Chorismate mutase (COG1605; EC 5.4.99.5): BKN14_00975 (ATU05010.1, 87 aa)
  chorismate = prephenate
Not found in this genome: AroGA (COG2876), AroG1 (COG0722), AroG2 (COG3200), AroB (COG0337), AroD (COG0710), AroQ (COG0757), AroE (COG0169), AroK (COG0703), AroK2 (COG1685), AroA (COG0128), AroC (COG0082), AroH (COG4401), PheA2 (COG0077), TyrA (COG0287), TrpE (COG0147), PabA (COG0512), TrpD (COG0547), TrpF (COG0135), TrpC (COG0134), TrpA (COG0159), TrpB (COG0133), TrpB2 (COG1350)
